Pathway: Peptidoglycan biosynthesis - Candidatus Phycorickettsia trachydisci
KEGG pathway ptc00550
Organism: Candidatus Phycorickettsia trachydisci (Prokaryotes > Bacteria > Alphaproteobacteria > Phycorickettsia)
Projected from a reference pathway through KEGG orthologs, so not all of it need apply to this organism.
Class: Metabolism > Glycan biosynthesis and metabolism

Peptidoglycan is a macromolecule made of long aminosugar strands cross-linked by short peptides. It forms the cell wall in bacteria surrounding the cytoplasmic membrane. The glycan strands are typically comprised of repeating N-acetylglucosamine (GlcNAc) and N-acetylmuramic acid (MurNAc) disaccharides. Each MurNAc is linked to a peptide of three to five amino acid residues. Disaccharide subunits are first assembled on the cytoplasmic side of the bacterial membrane on a polyisoprenoid anchor (lipid I and II). Polymerization of disaccharide subunits by transglycosylases and cross-linking of glycan strands by transpeptidases occur on the other side of the membrane. Bacterial cell wall biosynthesis inhibitors form a major class of antibiotics.

## Reactions
  UDP-N-acetyl-alpha-D-glucosamine => UDP-N-acetyl-3-(1-carboxyvinyl)-D-glucosamine. Phosphoenolpyruvate + UDP-N-acetyl-alpha-D-glucosamine <=> UDP-N-acetyl-3-(1-carboxyvinyl)-D-glucosamine + Orthophosphate (R00660, EC 2.5.1.7). Catalysed by UDP-N-acetylglucosamine 1-carboxyvinyltransferase: phytr_3750.
  UDP-N-acetyl-3-(1-carboxyvinyl)-D-glucosamine => UDP-N-acetylmuramate. UDP-N-acetylmuramate + NAD+ <=> UDP-N-acetyl-3-(1-carboxyvinyl)-D-glucosamine + NADH + H+ (R03191, EC 1.3.1.98). Catalysed by UDP-N-acetylmuramate dehydrogenase: phytr_5450.
  UDP-N-acetylmuramate => UDP-N-acetylmuramoyl-L-alanine. ATP + UDP-N-acetylmuramate + L-Alanine <=> ADP + Orthophosphate + UDP-N-acetylmuramoyl-L-alanine (R03193, EC 6.3.2.8). Catalysed by UDP-N-acetylmuramate--alanine ligase: phytr_5440.
  UDP-N-acetylmuramoyl-L-alanine => UDP-N-acetylmuramoyl-L-alanyl-D-glutamate. ATP + UDP-N-acetylmuramoyl-L-alanine + D-Glutamate <=> ADP + Orthophosphate + UDP-N-acetylmuramoyl-L-alanyl-D-glutamate (R02783, EC 6.3.2.9). Catalysed by UDP-N-acetylmuramoylalanine--D-glutamate ligase: phytr_7320.
  UDP-N-acetylmuramoyl-L-alanyl-gamma-D-glutamyl-L-lysine + D-Alanyl-D-alanine => UDPMurNAc(oyl-L-Ala-D-gamma-Glu-L-Lys-D-Ala-D-Ala). ATP + UDP-N-acetylmuramoyl-L-alanyl-gamma-D-glutamyl-L-lysine + D-Alanyl-D-alanine <=> ADP + Orthophosphate + UDPMurNAc(oyl-L-Ala-D-gamma-Glu-L-Lys-D-Ala-D-Ala) (R04573, EC 6.3.2.10). Catalysed by UDP-N-acetylmuramoyl-tripeptide--D-alanyl-D-alanine ligase: phytr_5840.
  UDPMurNAc(oyl-L-Ala-D-gamma-Glu-L-Lys-D-Ala-D-Ala) + di-trans,poly-cis-Undecaprenyl phosphate => MurAc(oyl-L-Ala-D-gamma-Glu-L-Lys-D-Ala-D-Ala)-diphospho-undecaprenol. UDPMurNAc(oyl-L-Ala-D-gamma-Glu-L-Lys-D-Ala-D-Ala) + di-trans,poly-cis-Undecaprenyl phosphate <=> UMP + MurAc(oyl-L-Ala-D-gamma-Glu-L-Lys-D-Ala-D-Ala)-diphospho-undecaprenol (R05629, EC 2.7.8.13). Catalysed by phospho-N-acetylmuramoyl-pentapeptide-transferase: phytr_8330.
  MurAc(oyl-L-Ala-D-gamma-Glu-L-Lys-D-Ala-D-Ala)-diphospho-undecaprenol => Undecaprenyl-diphospho-N-acetylmuramoyl-(N-acetylglucosamine)-L-alanyl-gamma-D-glutamyl-L-lysyl-D-alanyl-D-alanine. MurAc(oyl-L-Ala-D-gamma-Glu-L-Lys-D-Ala-D-Ala)-diphospho-undecaprenol + UDP-N-acetyl-alpha-D-glucosamine <=> Undecaprenyl-diphospho-N-acetylmuramoyl-(N-acetylglucosamine)-L-alanyl-gamma-D-glutamyl-L-lysyl-D-alanyl-D-alanine + UDP (R05662, EC 2.4.1.227). Catalysed by UDP-N-acetylglucosamine--N-acetylmuramyl-(pentapeptide) pyrophosphoryl-undecaprenol N-acetylglucosamine transferase: phytr_9510.
  UDP-N-acetylmuramoyl-L-alanyl-D-glutamate => UDP-N-acetylmuramoyl-L-alanyl-gamma-D-glutamyl-meso-2,6-diaminopimelate. ATP + UDP-N-acetylmuramoyl-L-alanyl-D-glutamate + meso-2,6-Diaminoheptanedioate <=> ADP + Orthophosphate + UDP-N-acetylmuramoyl-L-alanyl-gamma-D-glutamyl-meso-2,6-diaminopimelate (R02788, EC 6.3.2.13). Catalysed by UDP-N-acetylmuramoyl-L-alanyl-D-glutamate--2,6-diaminopimelate ligase: phytr_5830.
  UDP-N-acetylmuramoyl-L-alanyl-gamma-D-glutamyl-meso-2,6-diaminopimelate + D-Alanyl-D-alanine => UDP-N-acetylmuramoyl-L-alanyl-D-glutamyl-6-carboxy-L-lysyl-D-alanyl-D-alanine. ATP + UDP-N-acetylmuramoyl-L-alanyl-gamma-D-glutamyl-meso-2,6-diaminopimelate + D-Alanyl-D-alanine <=> ADP + Orthophosphate + UDP-N-acetylmuramoyl-L-alanyl-D-glutamyl-6-carboxy-L-lysyl-D-alanyl-D-alanine (R04617, EC 6.3.2.10). Catalysed by UDP-N-acetylmuramoyl-tripeptide--D-alanyl-D-alanine ligase: phytr_5840.
  UDP-N-acetylmuramoyl-L-alanyl-D-glutamyl-6-carboxy-L-lysyl-D-alanyl-D-alanine + di-trans,poly-cis-Undecaprenyl phosphate => Undecaprenyl-diphospho-N-acetylmuramoyl-L-alanyl-D-glutamyl-meso-2,6-diaminopimeloyl-D-alanyl-D-alanine. UDP-N-acetylmuramoyl-L-alanyl-D-glutamyl-6-carboxy-L-lysyl-D-alanyl-D-alanine + di-trans,poly-cis-Undecaprenyl phosphate <=> UMP + Undecaprenyl-diphospho-N-acetylmuramoyl-L-alanyl-D-glutamyl-meso-2,6-diaminopimeloyl-D-alanyl-D-alanine (R05630, EC 2.7.8.13). Catalysed by phospho-N-acetylmuramoyl-pentapeptide-transferase: phytr_8330.
  Undecaprenyl-diphospho-N-acetylmuramoyl-L-alanyl-D-glutamyl-meso-2,6-diaminopimeloyl-D-alanyl-D-alanine => Undecaprenyl-diphospho-N-acetylmuramoyl-(N-acetylglucosamine)-L-alanyl-D-glutamyl-meso-2,6-diaminopimeloyl-D-alanyl-D-alanine. Undecaprenyl-diphospho-N-acetylmuramoyl-L-alanyl-D-glutamyl-meso-2,6-diaminopimeloyl-D-alanyl-D-alanine + UDP-N-acetyl-alpha-D-glucosamine <=> Undecaprenyl-diphospho-N-acetylmuramoyl-(N-acetylglucosamine)-L-alanyl-D-glutamyl-meso-2,6-diaminopimeloyl-D-alanyl-D-alanine + UDP (R05032, EC 2.4.1.227). Catalysed by UDP-N-acetylglucosamine--N-acetylmuramyl-(pentapeptide) pyrophosphoryl-undecaprenol N-acetylglucosamine transferase: phytr_9510.
  UDP-N-acetyl-3-(1-carboxyvinyl)-D-glucosamine => UDP-N-acetylmuramate. UDP-N-acetylmuramate + NADP+ <=> UDP-N-acetyl-3-(1-carboxyvinyl)-D-glucosamine + NADPH + H+ (R03192, EC 1.3.1.98). Catalysed by UDP-N-acetylmuramate dehydrogenase: phytr_5450.
  D-Alanine <=> D-Alanyl-D-alanine. ATP + 2 D-Alanine <=> ADP + Orthophosphate + D-Alanyl-D-alanine (R01150, EC 6.3.2.4). Catalysed by D-alanine-D-alanine ligase: phytr_3970.
  trans,trans-Farnesyl diphosphate => di-trans,poly-cis-Undecaprenyl diphosphate. trans,trans-Farnesyl diphosphate + 8 Isopentenyl diphosphate <=> di-trans,poly-cis-Undecaprenyl diphosphate + 8 Diphosphate (R06447, EC 2.5.1.31). Catalysed by undecaprenyl diphosphate synthase: phytr_4150.

## Other genes on the map
  phytr_8940: penicillin-binding protein 1A [K05366; EC 2.4.99.28, 3.4.16.4]
  phytr_9520: cell division protein FtsW [K03588; EC 2.4.99.28]
  phytr_4040: rod shape-determining protein RODA (rodA) [K05837; EC 2.4.99.28]
  phytr_8610: hypothetical protein [K05515; EC 3.4.16.4]
  phytr_5820: hypothetical protein [K03587; EC 3.4.16.4]
  phytr_3340: D-alanyl-D-alanine serine-type carboxypeptidase [K07258; EC 3.4.16.4]
  phytr_870: D-alanyl-D-alanine carboxypeptidase [K07259; EC 3.4.16.4, 3.4.21.-]
